Gut microbiome atlas model msp_0323: Drug metabolism - other enzymes
Organism: unclassified Clostridiales (metagenomic species pangenome msp_0323)
9 reactions.
The model file names no subsystems; reactions are grouped by the subsystem or pathway that their identifiers have in BiGG, VMH, KEGG or MetaCyc, so a group may be only a fragment of its pathway.

- NH3 + Doxifluridine -> H2O + H+ + 5'-Deoxy-5-fluorocytidine in the cytosol. 5'-deoxy-5-fluorocytidine aminohydrolase (EC 3.5.4.5), no gene assigned.
- H2O + 2 H+ + 2-Fluoro-3-ureidopropionic acid -> CO2 + NH3 + alpha-Fluoro-beta-alanine in the cytosol. alpha-fluoro-beta-ureidopropionic acid amidohydrolase (EC 3.5.1.6), no gene assigned.
- PRPP + 5-FU -> PPi + 5-Fluorouridine monophosphate in the cytosol. 5-fluorouridine monophosphate:diphosphate (EC 2.4.2.10), no gene assigned.
- ATP + 5-Fluorouridine <-> ADP + 5-Fluorouridine monophosphate in the cytosol. ATP:5-fluorouridine 5'-phosphotransferase (EC 2.7.1.48), no gene assigned.
- PRPP + Mercaptopurine <-> PPi + 6-Thioinosine 5'-monophosphate in the cytosol. 6-thioinosine 5'-monophosphate:diphosphate (EC 2.4.2.8), no gene assigned.
- H2O + NAD + 6-Thioinosine 5'-monophosphate <-> NADH + H+ + 6-Thioxanthine 5'-monophosphate in the cytosol. 6-thioinosine 5'-monophosphate:NAD+ oxidoreductase (EC 1.1.1.205), no gene assigned.
- PRPP + 6-Methylmercaptopurine -> PPi + 6-Methylthioinosine-5'-monophosphate in the cytosol. 6-methylthiopurine 5'-monophosphate ribonucleotide:diphosphate (EC 2.4.2.8), no gene assigned.
- PRPP + Thioguanine <-> PPi + 6-Thioguanosine monophosphate in the cytosol. 6-thioguanosine monophosphate:diphosphate (EC 2.4.2.8), no gene assigned.
- PPi + AMP + L-Glutamate + H+ + 6-Thioguanosine monophosphate -> H2O + ATP + L-Glutamine + 6-Thioxanthine 5'-monophosphate in the cytosol. 6-thioxanthine 5'-monophosphate:L-glutamine amido-ligase (EC 6.3.5.2), no gene assigned.